Pyridoxal 5'-phosphate salvage in Leptospira weilii str. UI 13098

Class: Cofactor metabolism. Proteins placed by automatic annotation (unreviewed entries).

Sub-pathway: pyridoxal 5'-phosphate from pyridoxine 5'-phosphate
Step 1 of 1: pyridoxal 5'-phosphate synthase (EC 1.4.3.5). Genes: pdxH (LEP1GSC108_2039, M6Q5Q0)
  pyridoxine 5'-phosphate + O2 = pyridoxal 5'-phosphate + H2O2 [RHEA:15149]
  pyridoxamine 5'-phosphate + O2 + H2O = pyridoxal 5'-phosphate + H2O2 + NH4(+) [RHEA:15817]
